# RNA biosynthesis > RNA polymerase II-dependent transcription > transcription co-activation > TFIId complex > component TAF8

Organism: Arabidopsis thaliana
Source: MapMan bin assignment (MapMan store resource 532)

Genes assigned to this bin (4):
AT1G31240, AT3G02160, AT5G15570, TAF8

Identifier: 15.3.4.2.6
Parent bin: RNA biosynthesis > RNA polymerase II-dependent transcription > transcription co-activation > TFIId complex
